Pathway: Exopolysaccharide biosynthesis - Shewanella psychrophila
KEGG pathway spsw00543
Organism: Shewanella psychrophila (Prokaryotes > Bacteria > other Gammaproteobacteria > Shewanella)
Projected from a reference pathway through KEGG orthologs, so not all of it need apply to this organism.
Class: Metabolism > Glycan biosynthesis and metabolism

Extracellular polysaccharides or exopolysaccharides (EPS) are diverse macromolecules synthesized by microorganisms and secreted into the surrounding environment. Major parts of biofilms for bacterial communities are formed by exopolysaccharides, such as colonic acid, alginate, Psl polysaccharide, poly-N-acetyl-glucosamine and vibrio polysaccharide. Other examples of EPSs include amylovoran and stewartan in plant-pathogenic bacteria, as well as industrially used xanthan.

Genes:
Sps_02999: glycosyl transferase [K11936; EC 2.4.1.-]
Sps_03132: serine O-acetyltransferase [K00640; EC 2.3.1.30]
Sps_03594: serine O-acetyltransferase [K00640; EC 2.3.1.30]
